Biotin biosynthesis in Colletotrichum sojae

Class: Cofactor biosynthesis. Proteins placed by automatic annotation (unreviewed entries).

Other members. Genes: CSOJ01_11855 (A0A8H6IX51), CSOJ01_07469 (A0A8H6MUA4)
